# Lysine degradation - Thermocaproicibacter melissae
KEGG pathway tmel00310
Organism: Thermocaproicibacter melissae (Prokaryotes > Bacteria > Clostridia > Thermocaproicibacter)
Derived from the reference map by orthology, which does not show that the pathway is active here.
Class: Metabolism > Amino acid metabolism

[Reactions]
- Acetoacetyl-CoA => Acetyl-CoA. 2 Acetyl-CoA <=> CoA + Acetoacetyl-CoA (R00238, EC 2.3.1.9). Catalysed by acetyl-CoA C-acetyltransferase: NOG13_02160.
- D-Lysine <=> 6-Amino-2-oxohexanoate. D-Lysine + 2-Oxo acid <=> 6-Amino-2-oxohexanoate + D-Amino acid (R02851, EC 2.6.1.21). Catalysed by D-alanine transaminase: NOG13_05395.
